IMP biosynthesis via de novo pathway in Psychromonas ingrahamii 37

Class: Purine metabolism. Proteins placed by automatic annotation (unreviewed entries).

Sub-pathway: N(1)-(5-phospho-D-ribosyl)glycinamide from 5-phospho-alpha-D-ribose 1-diphosphate
Step 1 of 2: amidophosphoribosyltransferase (EC 2.4.2.14). Genes: purF (Ping_1965, A1SW68)
  5-phospho-beta-D-ribosylamine + L-glutamate + diphosphate = 5-phospho-alpha-D-ribose 1-diphosphate + L-glutamine + H2O [RHEA:14905]
Step 2 of 2: phosphoribosylamine--glycine ligase (EC 6.3.4.13). Genes: purD (Ping_3219, A1SZJ1)
  5-phospho-beta-D-ribosylamine + glycine + ATP = N(1)-(5-phospho-beta-D-ribosyl)glycinamide + ADP + phosphate + H(+) [RHEA:17453]

Sub-pathway: N(2)-formyl-N(1)-(5-phospho-D-ribosyl)glycinamide from N(1)-(5-phospho-D-ribosyl)glycinamide (10-formyl THF route)
Step 1 of 1: phosphoribosylglycinamide formyltransferase 1 (EC 2.1.2.2). Genes: purN (Ping_1068, A1STU2)
  N(1)-(5-phospho-beta-D-ribosyl)glycinamide + (6R)-10-formyltetrahydrofolate = N(2)-formyl-N(1)-(5-phospho-beta-D-ribosyl)glycinamide + (6S)-5,6,7,8-tetrahydrofolate + H(+) [RHEA:15053]

Sub-pathway: 5-amino-1-(5-phospho-D-ribosyl)imidazole from N(2)-formyl-N(1)-(5-phospho-D-ribosyl)glycinamide
Step 1 of 2: phosphoribosylformylglycinamidine synthase (EC 6.3.5.3). Genes: purL (Ping_3318, A1SZU0)
  N(2)-formyl-N(1)-(5-phospho-beta-D-ribosyl)glycinamide + L-glutamine + ATP + H2O = 2-formamido-N(1)-(5-O-phospho-beta-D-ribosyl)acetamidine + L-glutamate + ADP + phosphate + H(+) [RHEA:17129]
Step 2 of 2: phosphoribosylformylglycinamidine cyclo-ligase (EC 6.3.3.1). Genes: purM (Ping_1069, A1STU3)
  2-formamido-N(1)-(5-O-phospho-beta-D-ribosyl)acetamidine + ATP = 5-amino-1-(5-phospho-beta-D-ribosyl)imidazole + ADP + phosphate + H(+) [RHEA:23032]

Sub-pathway: 5-amino-1-(5-phospho-D-ribosyl)imidazole-4-carboxylate from 5-amino-1-(5-phospho-D-ribosyl)imidazole (N5-CAIR route)
Step 1 of 2: 5-(carboxyamino)imidazole ribonucleotide synthase (EC 6.3.4.18). Genes: purK (Ping_2049, A1SWD9)
  5-amino-1-(5-phospho-beta-D-ribosyl)imidazole + hydrogencarbonate + ATP = 5-carboxyamino-1-(5-phospho-D-ribosyl)imidazole + ADP + phosphate + 2 H(+) [RHEA:19317]
Step 2 of 2: 5-(carboxyamino)imidazole ribonucleotide mutase (EC 5.4.99.18). Genes: purE (Ping_0073, A1SR32), purE (Ping_2048, A1SWD8)
  5-carboxyamino-1-(5-phospho-D-ribosyl)imidazole + H(+) = 5-amino-1-(5-phospho-D-ribosyl)imidazole-4-carboxylate [RHEA:13193]

Sub-pathway: 5-amino-1-(5-phospho-D-ribosyl)imidazole-4-carboxamide from 5-amino-1-(5-phospho-D-ribosyl)imidazole-4-carboxylate
Step 2 of 2: adenylosuccinate lyase (EC 4.3.2.2). Genes: Ping_0961 (A1STI7)
  (2S)-2-[5-amino-1-(5-phospho-beta-D-ribosyl)imidazole-4-carboxamido]succinate = 5-amino-1-(5-phospho-beta-D-ribosyl)imidazole-4-carboxamide + fumarate [RHEA:23920]
  N(6)-(1,2-dicarboxyethyl)-AMP = fumarate + AMP [RHEA:16853]

Sub-pathway: formate from 10-formyl-5,6,7,8-tetrahydrofolate
Step 1 of 1: formyltetrahydrofolate deformylase (EC 3.5.1.10). Genes: purU (Ping_1027, A1STQ1), purU (Ping_1102, A1STX6)
  (6R)-10-formyltetrahydrofolate + H2O = (6S)-5,6,7,8-tetrahydrofolate + formate + H(+) [RHEA:19833]
